L-arginine degradation via ADI pathway in Kosakonia oryzendophytica

Class: Amino-acid degradation. Proteins placed by automatic annotation (unreviewed entries).

Sub-pathway: carbamoyl phosphate from L-arginine
Step 1 of 2: arginine deiminase (EC 3.5.3.6). Genes: arcA (GA0061071_102268, A0A1C3ZYP5)
  L-arginine + H2O = L-citrulline + NH4(+) [RHEA:19597]
